Phosphatidylglycerol biosynthesis in Kosakonia quasisacchari

Class: Phospholipid metabolism. Proteins placed by automatic annotation (unreviewed entries).

Sub-pathway: phosphatidylglycerol from CDP-diacylglycerol
Step 1 of 2: CDP-diacylglycerol--glycerol-3-phosphate 1-phosphatidyltransferase (EC 2.7.8.5). Genes: pgsA (E0L21_11180, A0A4V2LZ67)
  a CDP-1,2-diacyl-sn-glycerol + sn-glycerol 3-phosphate = a 1,2-diacyl-sn-glycero-3-phospho-(1'-sn-glycero-3'-phosphate) + CMP + H(+) [RHEA:12593]
Step 2 of 2: phosphatidylglycerophosphatase (EC 3.1.3.27). Genes: E0L21_12945 (A0A4R0HCG6)
  a 1,2-diacyl-sn-glycero-3-phospho-(1'-sn-glycero-3'-phosphate) + H2O = a 1,2-diacyl-sn-glycero-3-phospho-(1'-sn-glycerol) + phosphate [RHEA:33751]
